Organism: Affinibrenneria salicis. Proteins placed by automatic annotation (unreviewed entries).

Sub-pathway: FAD from FMN
Step 1 of 1: FAD synthase (EC 2.7.7.2); riboflavin kinase (EC 2.7.1.26). Genes: ribF (FJU30_01340, A0A5J5G608)
  FMN + ATP + H(+) = FAD + diphosphate [RHEA:17237]
  riboflavin + ATP = FMN + ADP + H(+) [RHEA:14357]

Pathway: FAD biosynthesis (cofactor biosynthesis) in Affinibrenneria salicis.
